(S)-3-hydroxy-3-methylglutaryl-CoA degradation in Glossina austeni

Class: Metabolic intermediate metabolism. Proteins placed by automatic annotation (unreviewed entries).

Sub-pathway: acetoacetate from (S)-3-hydroxy-3-methylglutaryl-CoA
Step 1 of 1: hydroxymethylglutaryl-CoA lyase (EC 4.1.3.4). Genes: GAUT013092 (A0A1A9URL7), GAUT043561 (A0A1A9VPM7)
  (3S)-3-hydroxy-3-methylglutaryl-CoA = acetoacetate + acetyl-CoA [RHEA:24404]
